L-tryptophan biosynthesis in Candidatus Profftia tarda

Class: Amino-acid biosynthesis. Proteins placed by automatic annotation (unreviewed entries).

Sub-pathway: L-tryptophan from chorismate
Step 1 of 5: anthranilate synthase (EC 4.1.3.27). Genes: trpE (PROFFT_A_02370, A0A8E4F010)
  chorismate + L-glutamine = anthranilate + pyruvate + L-glutamate + H(+) [RHEA:21732]
